Arginine and proline metabolism in Methanolobus psychrophilus R15
Subsystem of KBase model GCF_000306725.1, a genome-scale metabolic model of Methanolobus psychrophilus R15. It holds 15 reactions and 11 genes.
The model file names no subsystems; reactions are grouped by the subsystem or pathway that their identifiers have in BiGG, VMH, KEGG or MetaCyc, so a group may be only a fragment of its pathway.

reaction | equation | compartment | EC | gene rule | PMID
N2-Acetyl-L-ornithine:2-oxoglutarate aminotransferase | 2-Oxoglutarate + N-Acetylornithine <=> L-Glutamate + 2-Acetamido-5-oxopentanoate | cytosol | 2.6.1.11 | MPSY_RS10855 | -
ATP:L-glutamate 5-phosphotransferase | ATP + L-Glutamate <=> ADP + L-Glutamyl 5-phosphate | cytosol | 2.7.2.11 | MPSY_RS05375 | -
L-glutamate-5-semialdehyde:NADP+ 5-oxidoreductase (phosphorylating) | NADPH + H+ + L-Glutamyl 5-phosphate => NADP + Phosphate + L-Glutamate5-semialdehyde | cytosol | 1.2.1.41 | MPSY_RS05370 | -
L-glutamate 5-semialdehyde dehydratase (spontaneous) | L-Glutamate5-semialdehyde => H2O + H+ + 1-Pyrroline-5-carboxylate | cytosol | - | - | -
L-Proline:NADP+ 5-oxidoreductase | NADP + L-Proline <=> NADPH + 2 H+ + 1-Pyrroline-5-carboxylate | cytosol | 1.5.1.2 | MPSY_RS09700 | -
L-Proline:NAD+ 5-oxidoreductase | NAD + L-Proline <=> NADH + 2 H+ + 1-Pyrroline-5-carboxylate | cytosol | 1.5.1.2 | MPSY_RS09700 | -
Acetyl-CoA:L-glutamate N-acetyltransferase | Acetyl-CoA + L-Glutamate => CoA + H+ + N-Acetyl-L-glutamate | cytosol | 2.3.1.1 | MPSY_RS05440 | -
N2-Acetyl-L-ornithine:L-glutamate N-acetyltransferase | L-Glutamate + N-Acetylornithine <=> Ornithine + N-Acetyl-L-glutamate | cytosol | 2.3.1.35 | MPSY_RS05440 | -
L-ornithine ammonia-lyase (cyclizing; L-proline-forming) | Ornithine => NH3 + L-Proline | cytosol | 4.3.1.12 | MPSY_RS13325 | -
Carbamoyl-phosphate:L-ornithine carbamoyltransferase | Ornithine + Carbamoylphosphate => Phosphate + H+ + Citrulline | cytosol | 2.1.3.3 | MPSY_RS05000 | -
L-ornithine carboxy-lyase (putrescine-forming) | Ornithine + H+ => CO2 + Putrescine | cytosol | 4.1.1.17 | - | -
ATP:N-acetyl-L-glutamate 5-phosphotransferase | ATP + N-Acetyl-L-glutamate <=> ADP + n-acetylglutamyl-phosphate | cytosol | 2.7.2.8 | MPSY_RS06460 | -
N-acetyl-L-glutamate-5-semialdehyde:NADP+ 5-oxidoreductase (phosphrylating) | NADPH + H+ + n-acetylglutamyl-phosphate => NADP + Phosphate + 2-Acetamido-5-oxopentanoate | cytosol | 1.2.1.38 | MPSY_RS05435 | -
4-Guanidinobutanamide amidohydrolase | H2O + 4-Guanidinobutanamide => NH3 + 4-Guanidinobutanoate | cytosol | 3.5.1.4 | MPSY_RS05575 | -
Agmatine amidinohydrolase | H2O + Agmatine => Urea + Putrescine | cytosol | 3.5.3.11 | MPSY_RS07415 | -

Genes: MPSY_RS05375, MPSY_RS05440, MPSY_RS13325, MPSY_RS10855, MPSY_RS05575, MPSY_RS06460, MPSY_RS09700, MPSY_RS07415, MPSY_RS05370, MPSY_RS05435, MPSY_RS05000